A KEGG organism pathway
Organism: Streptococcus equinus (Prokaryotes > Bacteria > Bacilli > Streptococcus)
Genes are placed on KEGG's reference pathway by orthology. The organism may not use every step.
Only part of this genome's gene assignments is listed here.

Reaction sequence 1
1. Tetrahydrofolate <=> 5,10-Methylenetetrahydrofolate. 5,10-Methylenetetrahydrofolate + Glycine + H2O <=> Tetrahydrofolate + L-Serine (R00945, EC 2.1.2.1). Catalysed by glycine hydroxymethyltransferase: glyA (A6J79_08995).
2. 5,10-Methylenetetrahydrofolate <=> 5,10-Methenyltetrahydrofolate. 5,10-Methylenetetrahydrofolate + NADP+ <=> 5,10-Methenyltetrahydrofolate + NADPH (R01220, EC 1.5.1.5). Catalysed by methylenetetrahydrofolate dehydrogenase (NADP+) / methenyltetrahydrofolate cyclohydrolase: A6J79_06040.
3. 5,10-Methenyltetrahydrofolate <=> 10-Formyltetrahydrofolate. 5,10-Methenyltetrahydrofolate + H2O <=> 10-Formyltetrahydrofolate + H+ (R01655, EC 3.5.4.9). Catalysed by methylenetetrahydrofolate dehydrogenase (NADP+) / methenyltetrahydrofolate cyclohydrolase: A6J79_06040.
4. 10-Formyltetrahydrofolate <=> Tetrahydrofolate. Tetrahydrofolate + Formate + ATP <=> ADP + Orthophosphate + 10-Formyltetrahydrofolate (R00943, EC 6.3.4.3). Catalysed by formate--tetrahydrofolate ligase: A6J79_08855.

Further reactions
  L-Methionine => S-Adenosyl-L-methionine. Orthophosphate + Diphosphate + S-Adenosyl-L-methionine <=> ATP + L-Methionine + H2O (R00177, EC 2.5.1.6). Catalysed by S-adenosylmethionine synthetase: A6J79_07475.
  5,10-Methylenetetrahydrofolate <=> Dihydrofolate. dUMP + 5,10-Methylenetetrahydrofolate <=> Dihydrofolate + dTMP (R02101, EC 2.1.1.45). Catalysed by thymidylate synthase: A6J79_05865.
  Dihydrofolate <=> Tetrahydrofolate. Tetrahydrofolate + NAD+ <=> Dihydrofolate + NADH + H+ (R00936, EC 1.5.1.3). Catalysed by dihydrofolate reductase: A6J79_05870.
  Dihydrofolate <=> Tetrahydrofolate. Tetrahydrofolate + NADP+ <=> Dihydrofolate + NADPH + H+ (R00939, EC 1.5.1.3). Catalysed by dihydrofolate reductase: A6J79_05870.
  5,10-Methylenetetrahydrofolate => 5-Methyltetrahydrofolate. 5-Methyltetrahydrofolate + NAD+ <=> 5,10-Methylenetetrahydrofolate + NADH + H+ (R07168, EC 1.5.1.54). Catalysed by methylenetetrahydrofolate reductase (NADH): metF (A6J79_08880).
  Folinic acid => 5,10-Methenyltetrahydrofolate. ATP + Folinic acid + H+ <=> ADP + Orthophosphate + 5,10-Methenyltetrahydrofolate (R02301, EC 6.3.3.2). Catalysed by 5-formyltetrahydrofolate cyclo-ligase: A6J79_02085.
  5,10-Methenyltetrahydrofolate => Tetrahydrofolate. 5'-Phosphoribosylglycinamide + 5,10-Methenyltetrahydrofolate + H2O <=> 5'-Phosphoribosyl-N-formylglycinamide + Tetrahydrofolate (R04326, EC 2.1.2.2). Catalysed by phosphoribosylglycinamide formyltransferase 1: A6J79_03145.
  10-Formyltetrahydrofolate <=> Tetrahydrofolate. 10-Formyltetrahydrofolate + 5'-Phosphoribosylglycinamide <=> Tetrahydrofolate + 5'-Phosphoribosyl-N-formylglycinamide (R04325, EC 2.1.2.2). Catalysed by phosphoribosylglycinamide formyltransferase 1: A6J79_03145.
  10-Formyltetrahydrofolate <=> Tetrahydrofolate. 10-Formyltetrahydrofolate + 1-(5'-Phosphoribosyl)-5-amino-4-imidazolecarboxamide <=> Tetrahydrofolate + 1-(5'-Phosphoribosyl)-5-formamido-4-imidazolecarboxamide (R04560, EC 2.1.2.3). Catalysed by phosphoribosylaminoimidazolecarboxamide formyltransferase / IMP cyclohydrolase: A6J79_03150.
  L-Homocysteine => L-Methionine. S-Methyl-L-methionine + L-Homocysteine <=> 2 L-Methionine (R11063, EC 2.1.1.10). Catalysed by homocysteine S-methyltransferase: A6J79_05890.
  Folate => Tetrahydrofolate. Tetrahydrofolate + 2 NAD+ <=> Folate + 2 NADH + 2 H+ (R00937, EC 1.5.1.3). Catalysed by dihydrofolate reductase: A6J79_05870.
  Folate => Tetrahydrofolate. Tetrahydrofolate + 2 NADP+ <=> Folate + 2 NADPH + 2 H+ (R00940, EC 1.5.1.3). Catalysed by dihydrofolate reductase: A6J79_05870.
  Folate <=> Dihydrofolate. Dihydrofolate + NAD+ <=> Folate + NADH + H+ (R02235, EC 1.5.1.3). Catalysed by dihydrofolate reductase: A6J79_05870.
  Folate <=> Dihydrofolate. Dihydrofolate + NADP+ <=> Folate + NADPH + H+ (R02236, EC 1.5.1.3). Catalysed by dihydrofolate reductase: A6J79_05870.

Other genes on the map
  lpdA (A6J79_06365): dihydrolipoyl dehydrogenase [K00382; EC 1.8.1.4]
  lpdA (A6J79_08010): dihydrolipoyl dehydrogenase [K00382; EC 1.8.1.4]

The pathway described above: One carbon pool by folate - Streptococcus equinus
KEGG pathway seqi00670
Class: Metabolism > Metabolism of cofactors and vitamins

Modules complete in this genome
  C1-unit interconversion, prokaryotes (M00140)
